Protoporphyrin-IX biosynthesis in Sander lucioperca

Class: Porphyrin-containing compound metabolism. Proteins placed by automatic annotation (unreviewed entries).

Sub-pathway: 5-aminolevulinate from glycine
Step 1 of 1: 5-aminolevulinate synthase (EC 2.3.1.37). Genes: ALAS1 (A0A8C9X7U0), alas2 (A0A8C9YBW0), alas1 (A0A8C9Z7X2)
  succinyl-CoA + glycine + H(+) = 5-aminolevulinate + CO2 + CoA [RHEA:12921]

Sub-pathway: coproporphyrinogen-III from 5-aminolevulinate
Step 1 of 4: porphobilinogen synthase (EC 4.2.1.24). Genes: alad (A0A8D0A2F3)
  2 5-aminolevulinate = porphobilinogen + 2 H2O + H(+) [RHEA:24064]
Step 2 of 4: hydroxymethylbilane synthase (EC 2.5.1.61). Genes: LOC116038859 (A0A8C9XQH6)
  4 porphobilinogen + H2O = hydroxymethylbilane + 4 NH4(+) [RHEA:13185]
Step 3 of 4: uroporphyrinogen-III synthase (EC 4.2.1.75). Genes: uros (A0A8D0ANZ0)
  hydroxymethylbilane = uroporphyrinogen III + H2O [RHEA:18965]
Step 4 of 4: uroporphyrinogen decarboxylase (EC 4.1.1.37). Genes: urod (A0A8C9ZSF1)
  uroporphyrinogen III + 4 H(+) = coproporphyrinogen III + 4 CO2 [RHEA:19865]
  uroporphyrinogen I + 4 H(+) = coproporphyrinogen I + 4 CO2 [RHEA:31239]

Sub-pathway: protoporphyrinogen-IX from coproporphyrinogen-III (O2 route)
Step 1 of 1: coproporphyrinogen oxidase (EC 1.3.3.3). Genes: cpox (A0A8C9WUM5)
  coproporphyrinogen III + O2 + 2 H(+) = protoporphyrinogen IX + 2 CO2 + 2 H2O [RHEA:18257]

Sub-pathway: protoporphyrin-IX from protoporphyrinogen-IX
Step 1 of 1: protoporphyrinogen oxidase (EC 1.3.3.4). Genes: ppox (A0A8C9ZF51)
  protoporphyrinogen IX + 3 O2 = protoporphyrin IX + 3 H2O2 [RHEA:25576]

Not placed at a step:
Other members. Genes: LOC116038859 (A0A8C9XQI4)
